AGORA2 Anaerobacillus macyae DSM 16346: Peptide metabolism
Organism: Anaerobacillus macyae DSM 16346
18 reactions and 4 genes.

1. Hydrolysis of L-alanyl-L-aspartate (ALAASP1c), EC 3.4.11.23
   L-alanyl-L-aspartate + H2O ⇌ L-alanine + L-aspartate  (cytosol)
   Genes: (AB986_RS03820 or AB986_RS13890 or AB986_RS19595) or AB986_RS00565

2. Hydrolysis of L-alanyl-L-glutamine (ALAGLN1c), EC 3.4.11.23
   L-alanyl-L-glutamine + H2O ⇌ L-alanine + L-glutamine  (cytosol)
   Genes: (AB986_RS19595 or AB986_RS03820 or AB986_RS13890) or AB986_RS00565

3. Hydrolysis of L-alanyl-L-glutamate (ALAGLU1c), EC 3.4.11.23
   L-alanyl-L-glutamate + H2O ⇌ L-alanine + L-glutamate  (cytosol)
   Genes: (AB986_RS19595 or AB986_RS03820 or AB986_RS13890) or AB986_RS00565

4. Hydrolysis of L-alanylglycine (ALAGLY1c), EC 3.4.11.23
   L-alanylglycine + H2O ⇌ L-alanine + Glycine  (cytosol)
   Genes: (AB986_RS03820 or AB986_RS13890 or AB986_RS19595) or AB986_RS00565

5. Hydrolysis of L-alanyl-L-histidine (ALAHIS1c), EC 3.4.11.23
   L-alanyl-L-histidine + H2O ⇌ L-alanine + L-histidine  (cytosol)
   Genes: (AB986_RS19595 or AB986_RS13890 or AB986_RS03820) or AB986_RS00565

6. Hydrolysis of L-alanyl-L-leucine (ALALEU1c), EC 3.4.11.23
   L-alanyl-L-leucine + H2O ⇌ L-alanine + L-leucine  (cytosol)
   Genes: (AB986_RS19595 or AB986_RS03820 or AB986_RS13890) or AB986_RS00565

7. Hydrolysis of L-alanyl-L-threonine (ALATHR1c), EC 3.4.11.23
   L-alanyl-L-threonine + H2O ⇌ L-alanine + L-threonine  (cytosol)
   Genes: (AB986_RS13890 or AB986_RS03820 or AB986_RS19595) or AB986_RS00565

8. Hydrolysis of L-methionyl-L-alanine (METALA1c), EC 3.4.11.23
   H2O + L-methionyl-L-alanine ⇌ L-alanine + L-methionine  (cytosol)
   Genes: (AB986_RS03820 or AB986_RS13890 or AB986_RS19595) or AB986_RS00565

9. Hydrolysis of Glycyl-L-methionine (GLYMET1c), EC 3.4.11.23
   Glycyl-L-methionine + H2O ⇌ Glycine + L-methionine  (cytosol)
   Genes: (AB986_RS13890 or AB986_RS03820 or AB986_RS19595) or AB986_RS00565

10. Hydrolysis of Glycyl-L-asparagine (GLYASN1c), EC 3.4.11.23
   Glycyl-L-asparagine + H2O ⇌ L-asparagine + Glycine  (cytosol)
   Genes: (AB986_RS19595 or AB986_RS13890 or AB986_RS03820) or AB986_RS00565

11. Hydrolysis of Glycyl-L-aspartate (GLYASP1c), EC 3.4.11.23
   Glycyl-L-aspartate + H2O ⇌ L-aspartate + Glycine  (cytosol)
   Genes: (AB986_RS03820 or AB986_RS13890 or AB986_RS19595) or AB986_RS00565

12. Hydrolysis of Glycyl-L-glutamine (GLYGLN1c), EC 3.4.11.23
   Glycyl-L-glutamine + H2O ⇌ L-glutamine + Glycine  (cytosol)
   Genes: (AB986_RS19595 or AB986_RS13890 or AB986_RS03820) or AB986_RS00565

13. Hydrolysis of Glycyl-L-glutamate (GLYGLU1c), EC 3.4.11.23
   Glycyl-L-glutamate + H2O ⇌ L-glutamate + Glycine  (cytosol)
   Genes: (AB986_RS13890 or AB986_RS03820 or AB986_RS19595) or AB986_RS00565

14. Hydrolysis of Glycylleucine (GLYLEUHYDROc), EC 3.4.11.2
   Glycylleucine + H2O ⇌ Glycine + L-leucine  (cytosol)
   Genes: (AB986_RS19595 or AB986_RS03820 or AB986_RS13890) or AB986_RS00565

15. Hydrolysis of Glycylphenylalanine (GLYPHEHYc), EC 3.4.11.2
   Glycylphenylalanine + H2O ⇌ Glycine + L-phenylalanine  (cytosol)
   Genes: (AB986_RS19595 or AB986_RS13890 or AB986_RS03820) or AB986_RS00565

16. Hydrolysis of Prolylglycine (GLYPROPRO1c), EC 3.4.13.18
   Glycylproline + H2O ⇌ Glycine + L-proline  (cytosol)
   Genes: (AB986_RS13890 or AB986_RS03820 or AB986_RS19595) or AB986_RS00565

17. Hydrolysis of Glycyl-L-tyrosine (GLYTYR1c), EC 3.4.11.23
   Glycyl-L-tyrosine + H2O ⇌ Glycine + L-tyrosine  (cytosol)
   Genes: (AB986_RS19595 or AB986_RS03820 or AB986_RS13890) or AB986_RS00565

18. Gly-Cys aminopeptidase (AMPTASEGC)
   Gly-Cys + H2O → L-cysteine + Glycine  (cytosol)
   Genes: (AB986_RS13890 or AB986_RS03820 or AB986_RS19595) or AB986_RS00565